Protein homeostasis > ubiquitin-proteasome system > membrane-associated protein degradation > ER-associated protein degradation (ERAD) > substrate extraction > membrane protein retrotranslocase (DFM1)
Sequoiadendron giganteum, MapMan bin assignment (PLAZA 5.0)

Identifier: 19.2.4.2.2.2
Parent bin: Protein homeostasis > ubiquitin-proteasome system > membrane-associated protein degradation > ER-associated protein degradation (ERAD) > substrate extraction

Genes assigned to this bin (3):
- SEGI_36886
- SEGI_12584
- SEGI_00472
